# Cobalamin transport and metabolism - Miniopterus natalensis (Natal long-fingered bat)
KEGG pathway mna04980
Organism: Miniopterus natalensis (Natal long-fingered bat) (Eukaryotes > Animals > Mammals > Chiroptera)
The steps and any description are KEGG's general ones. This genome's genes are matched to them by orthology.
Class: Organismal Systems > Digestive system

## Interactions and regulation (reference wiring, genes placed by orthology)
TCN1 binds Cyanocobalamin/Methylcobalamin/Cobamide coenzyme.
ZNF143/ZNF76 binds HCFC1.
ZNF143/ZNF76 is linked to THAP11 (relation type not given).
HCFC1 induces expression of MMACHC.
MMAB activates Cob(II)alamin by binding.
Cobamide coenzyme activates MMUT.
Cobamide coenzyme binds MMAA.
MMAA binds MMUT.
CBLIF binds Cyanocobalamin/Methylcobalamin/Cobamide coenzyme.
TCN2 binds Cyanocobalamin/Methylcobalamin/Cobamide coenzyme.
TCN2 binds CD320.
CD320 binds TCN2.
TCN2 dissociates from Cyanocobalamin/Methylcobalamin/Cobamide coenzyme.
Hydroxocobalamin/Cyanocobalamin/Methylcobalamin activates MMACHC by binding.
Cob(II)alamin binds MMADHC.
Cob(II)alamin activates MMADHC by binding.
MMADHC changes state to Cob(II)alamin.
[Methionine synthase]-cob(II)alamin activates MTRR by binding.

## Genes
MTR (107527194): methionine synthase isoform X1 [K00548; EC 2.1.1.13]
MTRR (107540559): methionine synthase reductase isoform X1 [K00597; EC 1.16.1.8]
MMAB (107533885): cob(I)yrinic acid a,c-diamide adenosyltransferase, mitochondrial isoform X1 [K00798; EC 2.5.1.17]
MMUT (107536907): methylmalonyl-CoA mutase, mitochondrial [K01847; EC 5.4.99.2]
ABCD4 (107533488): ATP-binding cassette sub-family D member 4 isoform X1 [K05678; EC 7.6.2.8]
CD320 (107529898): CD320 antigen [K06734]
MMAA (107532515): GTPase [K07588; EC 3.6.5.-]
PRDX1 (107526720): peroxiredoxin-1 [K13279; EC 1.11.1.24]
CBLIF (107527652): gastric intrinsic factor [K14615]
LMBRD1 (107523876): LMBR1 domain-containing protein 1 [K14617]
MMACHC (107526768): methylmalonic aciduria and homocystinuria type C protein [K14618; EC 1.16.1.6, 2.5.1.151]
TCN2 (107526185): transcobalamin-2 [K14619]
HCFC1 (107538793): host cell factor 1 [K14966]
ZNF143 (107532288): zinc finger protein 143/76 [K20828]
ZNF76 (107545630): zinc finger protein 143/76 [K20828]
THAP11 (107527869): THAP domain-containing protein 11 [K23211]
TCN1 (107527651): transcobalamin-1 [K25741]
MMADHC (107531556): cobalamin trafficking protein CblD [K26006]
